Cd93
Organism: Mus musculus (translated from human by orthology)
Modification: phosphorylation
Evidence: text mining, prediction, high-throughput screens or automatic expansion of pathway diagrams; not curated as such by hand; the effect may be indirect
Protein name: Complement component C1q receptor

Proteins and sites reported downstream:
Cbl: Tyr780 [Sparser; PMID 26848865]